Organism: Coffea canephora

Inferred computationally, by protein orthology, from the curated rice pathway; names of forms and residue numbers follow that pathway's proteins.

Steps:

(1) Arginine decarboxylase
Reaction: L-Arg -> CO2 + AGM
Takes place in: cytosol
Enzyme or catalyst: GSCOC_T00014187001, arginine decarboxylase activity (EC 4.1.1.19)
Where:
  L-Arg = L-argininium(1+)
  AGM = agmatinium(2+)
Leads on, in another pathway, to: Agmatine deiminase

Participating genes (1): GSCOC_T00014187001

Pathway: Putrescine biosynthesis I
Plant Reactome R-CCN-1119447; GO: obsolete putrescine biosynthetic process from arginine (GO:0033388)

Part of: Amine and polyamine biosynthesis